Phenylacetate Metabolism (SMP0087208, PW088227)

Organism: Bos taurus
Category: Metabolite Pathway / Metabolic
Propagated by homology from SMP0000126

Description
Phenylacetate (or phenylacetic acid) metabolism involves two steps. The first step is the conversion of phenylacetate into phenylacetyl-CoA which is catalyzed by acyl-coenzyme A synthetase ACSM1 or acyl-coenzyme A synthetase ACSM2B. Coenzyme A and ATP are also involved in this first step and AMP and pyrophosphate will be generated during the first step of metabolism. In the second step, phenylacetyl-CoA and L-glutamine interacts with glycine N-acyltransferase to generate coenzyme A as well as phenylacetylglutamine, of which the latter will be excreted in the urine. Phenylacetate metabolism provides a route that facilitates the excretion of nitrogen for patients with urea cycle defects; hence, it is important for clinical purposes.

Reactions and transport
1. Coenzyme A + Adenosine triphosphate + Phenylacetic acid => Phenylacetyl-CoA + Adenosine monophosphate + Pyrophosphate; catalysed by Acyl-coenzyme A synthetase ACSM1, mitochondrial (ACSM1); EC 6.2.1.2; in Mitochondrial Matrix
2. Phenylacetyl-CoA + L-Glutamine => Phenylacetylglutamine + Coenzyme A; catalysed by Glycine N-acyltransferase (GLYAT); in Mitochondrial Matrix
3. Transport: Phenylacetylglutamine [Cytosol] => Phenylacetylglutamine

Linked pathways
Glutamate Metabolism (SMP0000072) via L-Glutamine; Ammonia Recycling (SMP0000009) via L-Glutamine

Proteins
Acyl-coenzyme A synthetase ACSM1, mitochondrial (ACSM1, Q9XT43); Glycine N-acyltransferase (GLYAT, O46686)

Metabolites
Adenosine monophosphate; Adenosine triphosphate; Coenzyme A; L-Glutamine; Phenylacetic acid; Phenylacetyl-CoA; Phenylacetylglutamine; Pyrophosphate

References
PMID 10561077, PMID 11382754, PMID 16378734, PMID 9110242, PMID 1445276, PMID 457678